Pathway: Pyrimidine metabolism - Lysinibacillus xylanilyticus
KEGG pathway lxn00240
Organism: Lysinibacillus xylanilyticus (Prokaryotes > Bacteria > Bacilli > Lysinibacillus)
Derived from the reference map by orthology, which does not show that the pathway is active here.
Only part of this genome's gene assignments is listed here.
Class: Metabolism > Nucleotide metabolism

Reactions:
Uracil <=> 5,6-Dihydrouracil. 5,6-Dihydrouracil + NAD+ <=> Uracil + NADH + H+ (R00977, EC 1.3.1.1). Catalysed by dihydropyrimidine dehydrogenase (NAD+) subunit PreA: preA (ACQCPS_07650).
Thymine <=> (R)-5,6-Dihydrothymine. (R)-5,6-Dihydrothymine + NAD+ <=> Thymine + NADH + H+ (R11026, EC 1.3.1.1). Catalysed by dihydropyrimidine dehydrogenase (NAD+) subunit PreA: preA.
Orotate + 5-Phospho-alpha-D-ribose 1-diphosphate <=> Orotidine 5'-phosphate. Orotidine 5'-phosphate + Diphosphate <=> Orotate + 5-Phospho-alpha-D-ribose 1-diphosphate (R01870, EC 2.4.2.10). Catalysed by orotate phosphoribosyltransferase: pyrE (ACQCPS_04780).
dTMP => dTDP. ATP + dTMP <=> ADP + dTDP (R02094, EC 2.7.4.9). Catalysed by dTMP kinase: tmk (ACQCPS_00265).
UMP <=> UDP. ATP + UMP <=> ADP + UDP (R00158, EC 2.7.4.22). Catalysed by uridylate kinase: pyrH (ACQCPS_05315).
Uracil => UMP. UMP + Diphosphate <=> Uracil + 5-Phospho-alpha-D-ribose 1-diphosphate (R00966, EC 2.4.2.9). Catalysed by uracil phosphoribosyltransferase: upp (ACQCPS_02860).
Uridine => UMP. ATP + Uridine <=> ADP + UMP (R00964, EC 2.7.1.48). Catalysed by uridine kinase: udk (ACQCPS_18330).
Uridine => UMP. UTP + Uridine <=> UDP + UMP (R00967). Catalysed by uridine kinase: udk.
Uridine => UMP. GTP + Uridine <=> GDP + UMP (R00968, EC 2.7.1.48). Catalysed by uridine kinase: udk.
Uridine => UMP. ITP + Uridine <=> IDP + UMP (R00970). Catalysed by uridine kinase: udk.
Uridine => UMP. dGTP + Uridine <=> dGDP + UMP (R01880). Catalysed by uridine kinase: udk.
Uridine => UMP. dTTP + Uridine <=> dTDP + UMP (R02097). Catalysed by uridine kinase: udk.
Uridine => UMP. dCTP + Uridine <=> dCDP + UMP (R02327). Catalysed by uridine kinase: udk.
Uridine => UMP. dUTP + Uridine <=> dUDP + UMP (R02332). Catalysed by uridine kinase: udk.
dUMP => dUDP. ATP + dUMP <=> ADP + dUDP (R02098, EC 2.7.4.9). Catalysed by dTMP kinase: tmk.
Cytidine => CMP. ATP + Cytidine <=> ADP + CMP (R00513, EC 2.7.1.48). Catalysed by uridine kinase: udk.
Cytidine => CMP. UTP + Cytidine <=> UDP + CMP (R00516). Catalysed by uridine kinase: udk.
Cytidine => CMP. GTP + Cytidine <=> GDP + CMP (R00517, EC 2.7.1.48). Catalysed by uridine kinase: udk.
Cytidine => CMP. dATP + Cytidine <=> dADP + CMP (R01548). Catalysed by uridine kinase: udk.
Cytidine => CMP. dGTP + Cytidine <=> dGDP + CMP (R02091). Catalysed by uridine kinase: udk.
Cytidine => CMP. dCTP + Cytidine <=> dCDP + CMP (R02371). Catalysed by uridine kinase: udk.
Cytidine => CMP. dUTP + Cytidine <=> dUDP + CMP (R02372). Catalysed by uridine kinase: udk.
